One subsystem of Lactobacillus sp. IWT25 strain IWT25 (Tjmoutinho/Lactobacillus), a genome-scale metabolic model of Secundilactobacillus pentosiphilus: 14 reactions and 13 genes.
The model file names no subsystems; reactions are grouped by the subsystem or pathway that their identifiers have in BiGG, VMH, KEGG or MetaCyc, so a group may be only a fragment of its pathway.

reaction | equation | compartment | EC | gene rule | PMID
5-Amino-2-oxopentanoate:2-oxoglutarate aminotransferase | 2-Oxoglutarate + L-histidinol-phosphate <-> L-Glutamate + imidazole acetol-phosphate | cytosol | 2.6.1.9 | 1714682_._3_._peg_._2126 | -
N-Formimino-L-glutamate formiminohydrolase | L-Glutamate + Formamide -> H2O + N-Formimino-L-glutamate | cytosol | 3.5.3.8 | 1714682_._3_._peg_._1633 | -
5-Formiminotetrahydrofolate:L-glutamate N-formiminotransferase | L-Glutamate + 5-Formiminotetrahydrofolate <-> Tetrahydrofolate + N-Formimino-L-glutamate | cytosol | 2.1.2.5 | 1714682_._3_._peg_._698 | -
1-(5-phospho-D-ribosyl)-ATP:diphosphate phospho-alpha-D-ribosyl-transferase | ATP + PRPP -> PPi + H+ + Phosphoribosyl-ATP | cytosol | 2.4.2.17 | 1714682_._3_._peg_._2117 | -
Phosphoribosyl-ATP pyrophosphohydrolase | H2O + Phosphoribosyl-ATP -> PPi + 2 H+ + Phosphoribosyl-AMP | cytosol | 3.6.1.31 | (1714682_._3_._peg_._2124 or 1714682_._3_._peg_._2125) and 1714682_._3_._peg_._2124 | -
1-(5-phospho-D-ribosyl)-AMP 1,6-hydrolase | H2O + Phosphoribosyl-AMP <-> phosphoribosylformiminoaicar-phosphate | cytosol | 3.5.4.19 | (1714682_._3_._peg_._2124 or 1714682_._3_._peg_._2125) and 1714682_._3_._peg_._2124 | -
N-(5'-Phospho-D-ribosylformimino)-5-amino-1- (5''-phospho-D-ribosyl)-4-imidazolecarboxamide ketol-isomerase | H+ + phosphoribosylformiminoaicar-phosphate <-> phosphoribulosylformimino-AICAR-phosphate | cytosol | 5.3.1.16 | 1714682_._3_._peg_._2122 | -
Imidazole-glycerol-3-phosphate synthase | L-Glutamine + phosphoribulosylformimino-AICAR-phosphate -> L-Glutamate + 2 H+ + D-erythro-imidazol-glycerol-phosphate + AICAR | cytosol | 2.4.2.-, 4.1.3.-, 4.3.2.10 | 1714682_._3_._peg_._2123 | -
D-erythro-1-(Imidazol-4-yl)glycerol 3-phosphate hydro-lyase | D-erythro-imidazol-glycerol-phosphate -> H2O + imidazole acetol-phosphate | cytosol | 4.2.1.19 | 1714682_._3_._peg_._2120 | -
L-Histidinol-phosphate phosphohydrolase | H2O + L-histidinol-phosphate -> Phosphate + L-Histidinol | cytosol | 3.1.3.15 | 1714682_._3_._peg_._2116 | -
L-Histidinol:NAD+ oxidoreductase | NAD + L-Histidinol <-> NADH + H+ + L-Histidinal | cytosol | 1.1.1.23 | 1714682_._3_._peg_._2119 or 1714682_._3_._peg_._2119 | -
L-Histidinal:NAD+ oxidoreductase | H2O + NAD + L-Histidinal -> NADH + 2 H+ + L-Histidine | cytosol | 1.1.1.23 | 1714682_._3_._peg_._2119 or 1714682_._3_._peg_._2119 | -
beta-Alanyl-N(pai)-methyl-L-histidine hydrolase | H2O + Anserine <-> beta-Alanine + 1-Methylhistidine | cytosol | 3.4.13.20, 3.4.13.5 | 1714682_._3_._peg_._2523 | -
N-Formyl-L-aspartate amidohydrolase | H2O + N-Formyl-L-aspartate <-> L-Aspartate + Formate | cytosol | 3.5.1.15, 3.5.1.8 | 1714682_._3_._peg_._661 | -

Subsystem: Histidine metabolism